Organism: Coffea canephora
Source: MapMan bin assignment (PLAZA 5.0)

Regulatory component DCP1 (2):
Cc06_g06200, Cc01_g08840

Hydrolase component DCP2 (1):
Cc02_g11340

Regulatory component DCP5 (1):
Cc11_g10750

Scaffold component VCS (1):
Cc05_g15500

MapMan bin: RNA processing > RNA surveillance > mRNA deadenylation-dependent decay > mRNA decapping complex
Identifier: 16.4.2.2
Parent bin: RNA processing > RNA surveillance > mRNA deadenylation-dependent decay
Child terms with annotated genes: RNA processing > RNA surveillance > mRNA deadenylation-dependent decay > mRNA decapping complex > regulatory component DCP1 (2); RNA processing > RNA surveillance > mRNA deadenylation-dependent decay > mRNA decapping complex > hydrolase component DCP2 (1); RNA processing > RNA surveillance > mRNA deadenylation-dependent decay > mRNA decapping complex > regulatory component DCP5 (1); RNA processing > RNA surveillance > mRNA deadenylation-dependent decay > mRNA decapping complex > scaffold component VCS (1)
